# Glycosphingolipid biosynthesis - globo and isoglobo series - Dictyostelium purpureum (cellular slime mold)
KEGG pathway dpp00603
Organism: Dictyostelium purpureum (cellular slime mold) (Eukaryotes > Protists > Amoebozoa > Dictyostelia)
Genes are placed on KEGG's reference pathway by orthology. The organism may not use every step.
Class: Metabolism > Glycan biosynthesis and metabolism

Reactions:
  Globotriaosylceramide => Lactosylceramide. H2O + Globotriaosylceramide <=> D-Galactose + Lactosylceramide (R05961, EC 3.2.1.22). Catalysed by alpha-galactosidase: DICPUDRAFT_86485.
  Globoside => Globotriaosylceramide. H2O + Globoside <=> N-Acetyl-D-galactosamine + Globotriaosylceramide (R05963, EC 3.2.1.52). Catalysed by hexosaminidase: DICPUDRAFT_30528, DICPUDRAFT_83242, DICPUDRAFT_93851.
  Forssman antigen => Globoside. H2O + Forssman antigen <=> N-Acetyl-D-galactosamine + Globoside (R05966, EC 3.2.1.49). Catalysed by alpha-N-acetylgalactosaminidase: DICPUDRAFT_58841.

Compounds on the reference map, across all species:
Lactosylceramide; Globotriaosylceramide; Globoside; Forssman antigen; IV3GalNAcb-Gb4Cer; Galactosylgloboside; Monosialylgalactosylgloboside; Globo-H; V3(NeuAc)2-Gb5Cer; (Gal)3 (GalNAc)1 (Glc)1 (Neu5Ac)2 (Cer)1; (Gal)3 (GalNAc)1 (Glc)1 (GlcNAc)1 (Cer)1; (Gal)4 (GalNAc)1 (Glc)1 (GlcNAc)1 (Cer)1; (Gal)4 (GalNAc)1 (Glc)1 (GlcNAc)1 (LFuc)1 (Cer)1; GalGb3Cer; (Gal)4 (Glc)1 (Cer)1; (Gal)5 (Glc)1 (Cer)1; Disialosylglobopentaosylceramide; iGb4-Cer; iGb3-Cer; Globo-A; (Gal)2 (GalNAc)2 (Glc)1 (Cer)1; IV4-alpha-Gal-Gb4Cer; NORint; NOR2 antigen; Globo-B

Related pathways:
  Sphingolipid metabolism
